Organism: Helicobacter saguini. Proteins placed by automatic annotation (unreviewed entries).

Member: tRNA (guanine(46)-N(7))-methyltransferase (EC 2.1.1.33). Genes: trmB (LS64_002385, A0A347VQ58)
  guanosine(46) in tRNA + S-adenosyl-L-methionine = N(7)-methylguanosine(46) in tRNA + S-adenosyl-L-homocysteine [RHEA:42708]

Pathway: N(7)-methylguanine-tRNA biosynthesis (trna modification) in Helicobacter saguini.
